Organism: Mycobacterium dioxanotrophicus. Proteins placed by automatic annotation (unreviewed entries).

Member: tRNA-guanosine(34) preQ1 transglycosylase (EC 2.4.2.29). Genes: tgt (BTO20_02860, A0A1Y0BXQ0)
  7-aminomethyl-7-carbaguanine + guanosine(34) in tRNA = 7-aminomethyl-7-carbaguanosine(34) in tRNA + guanine [RHEA:24104]

Pathway: tRNA-queuosine biosynthesis (trna modification) in Mycobacterium dioxanotrophicus.
